Organism: Hymenobacter aquaticus. Proteins placed by automatic annotation (unreviewed entries).

Sub-pathway: phosphatidylethanolamine from CDP-diacylglycerol
Step 2 of 2: phosphatidylserine decarboxylase (EC 4.1.1.65). Genes: psd (E5K00_21805, A0A4Z0PUE6)
  a 1,2-diacyl-sn-glycero-3-phospho-L-serine + H(+) = a 1,2-diacyl-sn-glycero-3-phosphoethanolamine + CO2 [RHEA:20828]

Pathway: phosphatidylethanolamine biosynthesis (phospholipid metabolism) in Hymenobacter aquaticus.
